# Nucleotide excision repair - Gamma proteobacterium HdN1
KEGG pathway gpb03420
Organism: Gamma proteobacterium HdN1 (Prokaryotes > Bacteria > other Gammaproteobacteria > unclassified Gammaproteobacteria)
Derived from the reference map by orthology, which does not show that the pathway is active here.
Class: Genetic Information Processing > Replication and repair

[Genes]
- mfd (HDN1F_12930): Transcription repair coupling factor [K03723; EC 5.6.2.4]
- uvrA (HDN1F_03910): Excinuclease ATPase subunit [K03701]
- uvrB (HDN1F_10550): Helicase subunit of the DNA excision repair complex [K03702]
- uvrC (HDN1F_34510): Nuclease subunit of the excinuclease complex [K03703]
- uvrD (HDN1F_37780): Superfamily I DNA and RNA helicases [K03657; EC 5.6.2.4]
- polA (HDN1F_02040): DNA polymerase A [K02335; EC 2.7.7.7]
- ligA (HDN1F_30300): DNA ligase, NAD-dependent [K01972; EC 6.5.1.2]
